Organism: Drosophila willistoni. Proteins placed by automatic annotation (unreviewed entries).

Member: 3-hydroxyisobutyrate dehydrogenase (EC 1.1.1.31). Genes: Dwil\GK12956 (Dwil_GK12956, B4NI83)
  3-hydroxy-2-methylpropanoate + NAD(+) = 2-methyl-3-oxopropanoate + NADH + H(+) [RHEA:17681]
Member: 3-hydroxyisobutyryl-CoA hydrolase (EC 3.1.2.4). Genes: Dwil\GK11777 (Dwil_GK11777, B4NAU1)
  3-hydroxy-2-methylpropanoyl-CoA + H2O = 3-hydroxy-2-methylpropanoate + CoA + H(+) [RHEA:20888]

Pathway: L-valine degradation (amino-acid degradation) in Drosophila willistoni.
